Organism: Paracoccus sulfuroxidans. Proteins placed by automatic annotation (unreviewed entries).

Sub-pathway: protein N(6)-(lipoyl)lysine from octanoyl-[acyl-carrier-protein]
Step 1 of 2: lipoyl(octanoyl) transferase (EC 2.3.1.181). Genes: lipB (IQ24_03488, A0A562NC41)
  octanoyl-[ACP] + L-lysyl-[protein] = N(6)-octanoyl-L-lysyl-[protein] + holo-[ACP] + H(+) [RHEA:17665]
Step 2 of 2: lipoyl synthase (EC 2.8.1.8). Genes: lipA (IQ24_00078, A0A562P0F6)
  [[Fe-S] cluster scaffold protein carrying a second [4Fe-4S](2+) cluster] + N(6)-octanoyl-L-lysyl-[protein] + 2 oxidized [2Fe-2S]-[ferredoxin] + 2 S-adenosyl-L-methionine + 4 H(+) = [[Fe-S] cluster scaffold protein] + N(6)-[(R)-dihydrolipoyl]-L-lysyl-[protein] + 4 Fe(3+) + 2 hydrogen sulfide + 2 5'-deoxyadenosine + 2 L-methionine + 2 reduced [2Fe-2S]-[ferredoxin] [RHEA:16585]

Pathway: protein lipoylation via endogenous pathway (protein modification) in Paracoccus sulfuroxidans.
